D-glucarate degradation in Pseudomonas simiae

Class: Carbohydrate acid metabolism. Proteins placed by automatic annotation (unreviewed entries).

Sub-pathway: 2,5-dioxopentanoate from D-glucarate
Step 1 of 2: glucarate dehydratase (EC 4.2.1.40). Genes: gudD (PS417_18895, A0A1N7UI75)
  D-glucarate = 5-dehydro-4-deoxy-D-glucarate + H2O [RHEA:14573]
Step 2 of 2: 5-dehydro-4-deoxyglucarate dehydratase (EC 4.2.1.41). Genes: PS417_04195 (A0A1N7U232)
  5-dehydro-4-deoxy-D-glucarate + H(+) = 2,5-dioxopentanoate + CO2 + H2O [RHEA:24608]
